A KEGG organism pathway
Organism: Parasphaerochaeta coccoides (Prokaryotes > Bacteria > Spirochaetota > Parasphaerochaeta)
Genes are placed on KEGG's reference pathway by orthology. The organism may not use every step.

[Genes]
* Spico_0676: transcription-repair coupling factor [K03723; EC 5.6.2.4]
* Spico_0465: Excinuclease ABC subunit A [K03701]
* Spico_0943: Excinuclease ABC subunit B [K03702]
* Spico_1592: UvrABC system protein C [K03703]
* Spico_0744: UvrD/REP helicase [K03657; EC 5.6.2.4]
* Spico_1194: UvrD/REP helicase [K03657; EC 5.6.2.4]
* Spico_1344: DNA polymerase I [K02335; EC 2.7.7.7]
* Spico_1790: DNA ligase [K01972; EC 6.5.1.2]
* Spico_0685: helicase domain protein [K10843; EC 5.6.2.4]

The pathway described above: Nucleotide excision repair - Parasphaerochaeta coccoides
KEGG pathway scc03420
Class: Genetic Information Processing > Replication and repair

Nucleotide excision repair (NER) is a mechanism to recognize and repair bulky DNA damage caused by compounds, environmental carcinogens, and exposure to UV-light. In humans hereditary defects in the NER pathway are linked to at least three diseases: xeroderma pigmentosum (XP), Cockayne syndrome (CS), and trichothiodystrophy (TTD). The repair of damaged DNA involves at least 30 polypeptides within two different sub-pathways of NER known as transcription-coupled repair (TCR-NER) and global genome repair (GGR-NER). TCR refers to the expedited repair of lesions located in the actively transcribed strand of genes by RNA polymerase II (RNAP II). In GGR-NER the first step of damage recognition involves XPC-hHR23B complex together with XPE complex (in prokaryotes, uvrAB complex). The following steps of GGR-NER and TCR-NER are similar.

[Related pathways]
* RNA polymerase
